One subsystem of EMBL GEMs Stigmatella aurantiaca DW4 3 1, a genome-scale metabolic model of Stigmatella aurantiaca DW4 3 1: 8 reactions and 4 genes.
The model file names no subsystems; reactions are grouped by the subsystem or pathway that their identifiers have in BiGG, VMH, KEGG or MetaCyc, so a group may be only a fragment of its pathway.

reaction | equation | compartment | EC | gene rule | PMID
3  nucleotidase  3  AMP | H2O + 3'-AMP => Adenosine + Phosphate | cytosol | 3.1.3.6 | WP_002617224.1 | -
3  nucleotidase  3  UMP | H2O + 3'-UMP => Phosphate + Uridine | cytosol | 3.1.3.6 | WP_002617224.1 | -
3  nucleotidase  3  cMP | H2O + 3'-cmp => Cytidine + Phosphate | cytosol | 3.1.3.6 | WP_002617224.1 | -
3  nucleotidase  guanosine 3  phosphate | H2O + 3'-GMP => Guanosine + Phosphate | cytosol | 3.1.3.6 | WP_002617224.1 | -
Deoxycytidine kinase | ATP + Deoxycytidine => ADP + DCMP + H+ | cytosol | 2.7.1.145, 2.7.1.213, 2.7.1.74 | WP_013375893.1 | -
Deoxyinosine kinase | ATP + Deoxyinosine => ADP + DIMP | cytosol | - | WP_037583019.1 | -
Phosphoribosylaminoimidazole synthetase | ATP + 2-(Formamido)-N1-(5-phospho-D-ribosyl)acetamidine => ADP + 5-amino-1-(5-phospho-D-ribosyl)imidazole + H+ + Phosphate | cytosol | 6.3.3.1 | WP_013375757.1 | -
Uricase | 2 H2O + O2 + Urate => Allantoin + CO2 + Hydrogen peroxide | cytosol | 1.7.3.3 | - | -

Genes: WP_002617224.1, WP_013375893.1, WP_037583019.1, WP_013375757.1

Subsystem: Nucleotides and nucleic acids